MapMan bin: Protein homeostasis > ubiquitin-proteasome system > ubiquitin-fold protein deconjugation > ubiquitin deconjugation > UBP deubiquitinase activities > deubiquitinase (UBP3-4)
Species: Manihot esculenta
Database: MapMan bin assignment (MapMan store resource 540)
Identifier: 19.2.3.1.1.2
Parent bin: Protein homeostasis > ubiquitin-proteasome system > ubiquitin-fold protein deconjugation > ubiquitin deconjugation > UBP deubiquitinase activities

Genes assigned to this bin (2):
- manes.s037200
- LOC110628538 (ubiquitin carboxyl-terminal hydrolase 4)
